# Cell cycle organisation > mitosis and meiosis > metaphase to anaphase transition > Anaphase-Promoting Complex/Cyclosome (APC/C)-dependent ubiquitination > activator protein (FZR)

Organism: Vanilla planifolia
Source: MapMan bin assignment (PLAZA 5.0)

Genes assigned to this bin (2):
- HPP92_001755
- HPP92_019837

Identifier: 13.3.3.1.3
Parent bin: Cell cycle organisation > mitosis and meiosis > metaphase to anaphase transition > Anaphase-Promoting Complex/Cyclosome (APC/C)-dependent ubiquitination
